phaeogem Chrysoparadoxa australica: 4-aminobutanoate degradation V
Organism: Chrysoparadoxa australica
3 reactions and 8 genes.

reaction | equation | compartment | EC | gene rule | PMID
4-HYDROXYBUTYRATE-DEHYDROGENASE-RXN: 4-Hydroxybutanoate:NAD+ oxidoreductase | succinate semialdehyde + NADH + H+ -> 4-hydroxybutanoate + NAD+ | cytosol | - | (C_australica_Contig_2737_2_1) or (C_australica_Contig_4966_1_1) | -
GABATRANSAM-RXN: 4-Aminobutanoate:2-oxoglutarate aminotransferase | 4-aminobutanoate + 2-oxoglutarate <-> L-glutamate + succinate semialdehyde | cytosol | - | C_australica_Contig_8394_1_1 | -
GLUTAMATE-DEHYDROGENASE-RXN: L-Glutamate:NAD+ oxidoreductase (deaminating) | H2O + L-glutamate + NAD+ <-> H+ + 2-oxoglutarate + ammonium + NADH | cytosol | - | (C_australica_Contig_499_4_2) or (C_australica_Contig_12624_1_1) or (C_australica_Contig_2159_1_1) or (C_australica_Contig_7085_1_1) or (C_australica_Contig_69_11_2) | -